Organism: Arabidopsis thaliana
Source: MapMan bin assignment (Mercator4 X4, Ensembl Plants 39)

Genes assigned to this bin (1):
- NRPD1B (nuclear RNA polymerase D1B)

MapMan bin: RNA biosynthesis > DNA-dependent RNA polymerase (Pol) complexes > Pol V catalytic subunits > subunit 1
Identifier: 15.1.5.1
Parent bin: RNA biosynthesis > DNA-dependent RNA polymerase (Pol) complexes > Pol V catalytic subunits
